Chorismate biosynthesis in Xenorhabdus japonica

Class: Metabolic intermediate biosynthesis. Proteins placed by automatic annotation (unreviewed entries).

Sub-pathway: chorismate from D-erythrose 4-phosphate and phosphoenolpyruvate
Step 1 of 7: 3-deoxy-7-phosphoheptulonate synthase (EC 2.5.1.54). Genes: SAMN05421579_103132 (A0A1I4YZ78), SAMN05421579_10610 (A0A1I4ZFG9), SAMN05421579_1589 (A0A1I5E9E4)
  D-erythrose 4-phosphate + phosphoenolpyruvate + H2O = 7-phospho-2-dehydro-3-deoxy-D-arabino-heptonate + phosphate [RHEA:14717]
Step 2 of 7: 3-dehydroquinate synthase (EC 4.2.3.4). Genes: aroB (SAMN05421579_11912, A0A1I5BGV7)
  7-phospho-2-dehydro-3-deoxy-D-arabino-heptonate = 3-dehydroquinate + phosphate [RHEA:21968]
Step 3 of 7: 3-dehydroquinate dehydratase (EC 4.2.1.10). Genes: aroQ (SAMN05421579_10774, A0A1I4ZRU2)
  3-dehydroquinate = 3-dehydroshikimate + H2O [RHEA:21096]
Step 4 of 7: shikimate dehydrogenase (NADP(+)) (EC 1.1.1.25). Genes: aroE (SAMN05421579_14542, A0A1I5DSM0)
  shikimate + NADP(+) = 3-dehydroshikimate + NADPH + H(+) [RHEA:17737]
Step 5 of 7: shikimate kinase (EC 2.7.1.71). Genes: aroK (SAMN05421579_11020, A0A1I5A5I5), aroK (SAMN05421579_11913, A0A1I5BGP6)
  shikimate + ATP = 3-phosphoshikimate + ADP + H(+) [RHEA:13121]
Step 6 of 7: 3-phosphoshikimate 1-carboxyvinyltransferase (EC 2.5.1.19). Genes: aroA (SAMN05421579_11149, A0A1I5AE95)
  3-phosphoshikimate + phosphoenolpyruvate = 5-O-(1-carboxyvinyl)-3-phosphoshikimate + phosphate [RHEA:21256]
Step 7 of 7: chorismate synthase (EC 4.2.3.5). Genes: aroC (SAMN05421579_1474, A0A1I5DWD8)
  5-O-(1-carboxyvinyl)-3-phosphoshikimate = chorismate + phosphate [RHEA:21020]
